A KEGG organism pathway
Organism: Parathermosynechococcus lividus (Prokaryotes > Bacteria > Cyanobacteriota > Parathermosynechococcus)
Derived from the reference map by orthology, which does not show that the pathway is active here.

## Reactions
- Acetyl-CoA => Malonyl-CoA. ATP + Acetyl-CoA + HCO3- <=> ADP + Orthophosphate + Malonyl-CoA (R00742, EC 6.4.1.2). Catalysed by acetyl-CoA carboxylase carboxyl transferase subunit alpha: BRW62_00120; acetyl-CoA carboxylase carboxyl transferase subunit beta: BRW62_02905; acetyl-CoA carboxylase biotin carboxyl carrier protein: BRW62_06805.
- Succinate <=> Fumarate. Quinone + Succinate <=> Hydroquinone + Fumarate (R02164, EC 1.3.5.1). Catalysed by succinate dehydrogenase flavoprotein subunit: BRW62_11020; succinate dehydrogenase iron-sulfur subunit: BRW62_11830; succinate dehydrogenase cytochrome b subunit: BRW62_09475.
- Fumarate <=> (S)-Malate. (S)-Malate <=> Fumarate + H2O (R01082, EC 4.2.1.2). Catalysed by fumarate hydratase, class II: BRW62_00545.
- Pyruvate => Phosphoenolpyruvate. ATP + Pyruvate + H2O <=> AMP + Phosphoenolpyruvate + Orthophosphate (R00199, EC 2.7.9.2). Catalysed by pyruvate, water dikinase: BRW62_09500, BRW62_03675.
- Phosphoenolpyruvate => Oxaloacetate. Orthophosphate + Oxaloacetate <=> H2O + Phosphoenolpyruvate + CO2 (R00345, EC 4.1.1.31). Catalysed by phosphoenolpyruvate carboxylase: BRW62_03170.
- Oxaloacetate => (S)-Malate. (S)-Malate + NAD+ <=> Oxaloacetate + NADH + H+ (R00342, EC 1.1.1.37). Catalysed by malate dehydrogenase: BRW62_08380.
- Isocitrate => cis-Aconitate. Isocitrate <=> cis-Aconitate + H2O (R01900, EC 4.2.1.3). Catalysed by aconitate hydratase 2 / 2-methylisocitrate dehydratase: BRW62_01565.
- cis-Aconitate => Citrate. Citrate <=> cis-Aconitate + H2O (R01325, EC 4.2.1.3). Catalysed by aconitate hydratase 2 / 2-methylisocitrate dehydratase: BRW62_01565.
- 10-Formyltetrahydrofolate => 5,10-Methenyltetrahydrofolate. 5,10-Methenyltetrahydrofolate + H2O <=> 10-Formyltetrahydrofolate + H+ (R01655, EC 3.5.4.9). Catalysed by methylenetetrahydrofolate dehydrogenase (NADP+) / methenyltetrahydrofolate cyclohydrolase: BRW62_03280.
- 5,10-Methenyltetrahydrofolate => 5,10-Methylenetetrahydrofolate. 5,10-Methylenetetrahydrofolate + NADP+ <=> 5,10-Methenyltetrahydrofolate + NADPH (R01220, EC 1.5.1.5). Catalysed by methylenetetrahydrofolate dehydrogenase (NADP+) / methenyltetrahydrofolate cyclohydrolase: BRW62_03280.
- 5,10-Methylenetetrahydrofolate => 5-Methyltetrahydrofolate. 5-Methyltetrahydrofolate + NAD+ <=> 5,10-Methylenetetrahydrofolate + NADH + H+ (R07168, EC 1.5.1.54). Catalysed by methylenetetrahydrofolate reductase (NADH): BRW62_08640.
- Acetyl phosphate <=> Acetate. ATP + Acetate <=> ADP + Acetyl phosphate (R00315, EC 2.7.2.1). Catalysed by acetate kinase: BRW62_06905.

This pathway is Carbon fixation pathways in prokaryotes - Parathermosynechococcus lividus.
KEGG pathway slw00720
Class: Metabolism > Energy metabolism
